L-threonine degradation via oxydo-reductase pathway in Deinococcus marmoris

Class: Amino-acid degradation. Proteins placed by automatic annotation (unreviewed entries).

Sub-pathway: glycine from L-threonine
Step 1 of 2: L-threonine 3-dehydrogenase (EC 1.1.1.103). Genes: tdh (BOO71_0011833, A0A1U7NU61)
  L-threonine + NAD(+) = (2S)-2-amino-3-oxobutanoate + NADH + H(+) [RHEA:13161]
